NAD(+) biosynthesis in Bacteroides intestinalis

Class: Cofactor biosynthesis. Proteins placed by automatic annotation (unreviewed entries).

Sub-pathway: iminoaspartate from L-aspartate (dehydrogenase route)
Step 1 of 1: aspartate dehydrogenase (EC 1.4.1.21). Genes: nadX (EAJ06_11600, A0A4Q5HFJ9)
  L-aspartate + NAD(+) + H2O = oxaloacetate + NH4(+) + NADH + H(+) [RHEA:11788]
  L-aspartate + NADP(+) + H2O = oxaloacetate + NH4(+) + NADPH + H(+) [RHEA:11784]

Sub-pathway: iminoaspartate from L-aspartate (oxidase route)
Step 1 of 1: L-aspartate oxidase (EC 1.4.3.16). Genes: EAJ06_06365 (A0A415NB50)
  L-aspartate + O2 = iminosuccinate + H2O2 [RHEA:25876]

Sub-pathway: quinolinate from iminoaspartate
Step 1 of 1: quinolinate synthase (EC 2.5.1.72). Genes: nadA (EAJ06_06065, A0A412P668)
  iminosuccinate + dihydroxyacetone phosphate = quinolinate + phosphate + 2 H2O + H(+) [RHEA:25888]

Sub-pathway: nicotinate D-ribonucleotide from quinolinate
Step 1 of 1: nicotinate-nucleotide diphosphorylase (carboxylating) (EC 2.4.2.19). Genes: nadC (EAJ06_16325, A0A3E4ICI3)
  nicotinate beta-D-ribonucleotide + CO2 + diphosphate = quinolinate + 5-phospho-alpha-D-ribose 1-diphosphate + 2 H(+) [RHEA:12733]

Sub-pathway: deamido-NAD(+) from nicotinate D-ribonucleotide
Step 1 of 1: nicotinate-nucleotide adenylyltransferase (EC 2.7.7.18). Genes: nadD (EAJ06_14165, A0A3E4IKL5)
  nicotinate beta-D-ribonucleotide + ATP + H(+) = deamido-NAD(+) + diphosphate [RHEA:22860]

Sub-pathway: NAD(+) from deamido-NAD(+) (L-Gln route)
Step 1 of 1: NAD(+) synthase (glutamine-hydrolyzing) (EC 6.3.5.1). Genes: nadE (EAJ06_10840, A0A3E4KU92)
  deamido-NAD(+) + L-glutamine + ATP + H2O = L-glutamate + AMP + diphosphate + NAD(+) + H(+) [RHEA:24384]
